Tricarboxylic acid cycle in Candidatus Nanopelagicus hibericus

Class: Carbohydrate metabolism. Proteins placed by automatic annotation (unreviewed entries).

Sub-pathway: isocitrate from oxaloacetate
Step 2 of 2: aconitate hydratase (EC 4.2.1.3). Genes: B1s21160_02400 (A0A249K8Z5)
  citrate = D-threo-isocitrate [RHEA:10336]

Sub-pathway: succinyl-CoA from 2-oxoglutarate (dehydrogenase route)
Step 1 of 1: dihydrolipoyllysine-residue succinyltransferase (EC 2.3.1.61); oxoglutarate dehydrogenase (succinyl-transferring) (EC 1.2.4.2). Genes: kgd (B1s21160_05070, A0A249KA55)
  N(6)-[(R)-dihydrolipoyl]-L-lysyl-[protein] + succinyl-CoA = N(6)-[(R)-S(8)-succinyldihydrolipoyl]-L-lysyl-[protein] + CoA [RHEA:15213]
  N(6)-[(R)-lipoyl]-L-lysyl-[protein] + 2-oxoglutarate + H(+) = N(6)-[(R)-S(8)-succinyldihydrolipoyl]-L-lysyl-[protein] + CO2 [RHEA:12188]

Sub-pathway: succinate from succinyl-CoA (ligase route)
Step 1 of 1: succinate--CoA ligase (ADP-forming) (EC 6.2.1.5); succinate--CoA ligase (GDP-forming) (EC 6.2.1.4). Genes: sucC (B1s21160_00890, A0A249K7Z9), sucD (B1s21160_00895, A0A249K828)
  succinate + ATP + CoA = succinyl-CoA + ADP + phosphate [RHEA:17661]
  GTP + succinate + CoA = succinyl-CoA + GDP + phosphate [RHEA:22120]

Not placed at a step:
Other members. Genes: B1s21160_05470 (A0A249KAC8)
